EMBL GEMs Niabella ginsenosidivorans BS26: Glyoxylate Metabolism
Organism: Niabella ginsenosidivorans BS26
4 reactions and 2 genes.
The model file names no subsystems; reactions are grouped by the subsystem or pathway that their identifiers have in BiGG, VMH, KEGG or MetaCyc, so a group may be only a fragment of its pathway.

1. Glyoxalate carboligase (GLXCL), EC 4.1.1.47
   2 Glyoxylate + H+ → 2-Hydroxy-3-oxopropanoate + CO2  (cytosol)

2. Glycerate kinase (GLYCK), EC 2.7.1.31
   ATP + (R)-Glycerate → 3-Phospho-D-glycerate + ADP + H+  (cytosol)
   Genes: WP_067761188.1

3. Glycolate dehydrogenase (NAD) (GLYCLTDx), EC 1.1.1.79
   Glyoxylate + H+ + NADH → Glycolate + NAD+  (cytosol)
   Genes: WP_067760619.1

4. Glycolate dehydrogenase (NADP) (GLYCLTDy), EC 1.1.1.79
   Glyoxylate + H+ + NADPH → Glycolate + NADP+  (cytosol)
   Genes: WP_067760619.1